Biosynthesis of unsaturated fatty acids in Kluyveromyces marxianus
Subsystem of kmar (Kluyveromyces_marxianus-GEM), a genome-scale metabolic model of Kluyveromyces marxianus. It holds 21 reactions and 12 genes.

reaction | equation | compartment | EC | gene rule | PMID
00345: R08179 C4 ((5Z,8Z,11Z,14Z,17Z)-Icosapentaenoyl-CoA+H2O<=>CoA+(5Z,8Z,11Z,14Z,17Z)-Icosapentaenoicacid) | (5Z,8Z,11Z,14Z,17Z)-Icosapentaenoyl-CoA + H2O <-> (5Z,8Z,11Z,14Z,17Z)-Icosapentaenoic acid + CoA | mitochondrion | - | COBRAProtein622 | -
00344: R08174 C4 (Stearoyl-CoA+H2O<=>CoA+Octadecanoicacid) | Stearoyl-CoA + H2O <-> Octadecanoic acid + CoA | mitochondrion | - | COBRAProtein622 | -
00365: R08183 C4 (Arachidonyl-CoA+H2O<=>CoA+Arachidonate) | Arachidonyl-CoA + H2O <-> Arachidonate + CoA | mitochondrion | - | COBRAProtein622 | -
00366: R08182 C4 (8,11,14-Eicosatrienoyl-CoA+H2O<=>CoA+(8Z,11Z,14Z)-Icosatrienoicacid) | 8,11,14-Eicosatrienoyl-CoA + H2O <-> (8Z,11Z,14Z)-Icosatrienoic acid + CoA | mitochondrion | - | COBRAProtein622 | -
00368: R08175 C4 (Eicosanoyl-CoA+H2O<=>CoA+Icosanoicacid) | Eicosanoyl-CoA + H2O <-> Icosanoic acid + CoA | mitochondrion | - | COBRAProtein622 | -
00369: R08181 C4 (gamma-Linolenoyl-CoA+H2O<=>CoA+(6Z,9Z,12Z)-Octadecatrienoicacid) | gamma-Linolenoyl-CoA + H2O <-> (6Z,9Z,12Z)-Octadecatrienoic acid + CoA | mitochondrion | - | COBRAProtein622 | -
00373: R08177 C4 (Linoleoyl-CoA+H2O=>CoA+Linoleate) | Linoleoyl-CoA + H2O -> Linoleate + CoA | mitochondrion | - | COBRAProtein622 | -
00374: R08178 C4 ((9Z,12Z,15Z)-Octadecatrienoyl-CoA+H2O<=>CoA+(9Z,12Z,15Z)-Octadecatrienoicacid) | (9Z,12Z,15Z)-Octadecatrienoyl-CoA + H2O <-> (9Z,12Z,15Z)-Octadecatrienoic acid + CoA | mitochondrion | - | COBRAProtein622 | -
00377: R08180 C4 ((4Z,7Z,10Z,13Z,16Z,19Z)-Docosahexaenoyl-CoA+H2O<=>CoA+(4Z,7Z,10Z,13Z,16Z,19Z)-Docosahexaenoicacid) | (4Z,7Z,10Z,13Z,16Z,19Z)-Docosahexaenoyl-CoA + H2O <-> (4Z,7Z,10Z,13Z,16Z,19Z)-Docosahexaenoic acid + CoA | mitochondrion | - | COBRAProtein622 | -
00375: R01274 C4 (Palmitoyl-CoA+H2O=>CoA+Hexadecanoicacid) | Palmitoyl-CoA + H2O -> Hexadecanoic acid + CoA | mitochondrion | - | COBRAProtein622 | -
00265: R07765 C3 ((2E)-Octadecenoyl-[acp]+NADH+H+=>Octadecanoyl-[acyl-carrierprotein]+NAD+) | NADH + H+ + (2E)-Octadecenoyl-[acp] -> NAD+ + Octadecanoyl-[acyl-carrier protein] | cytoplasm | - | COBRAProtein490 | -
01621: R07762 C3 (Hexadecanoyl-[acp]+Malonyl-[acyl-carrierprotein]=>3-Oxostearoyl-[acp]+Acyl-carrierprotein+CO2) | Malonyl-[acyl-carrier protein] + Hexadecanoyl-[acp] -> 3-Oxostearoyl-[acp] + CO2 + Acyl-carrier protein | cytoplasm | - | COBRAProtein729 or COBRAProtein737 | -
00596: R07763 C3 (3-Oxostearoyl-[acp]+NADPH+H+=>3-Hydroxyoctadecanoyl-[acp]+NADP+) | H+ + 3-Oxostearoyl-[acp] + NADPH -> NADP+ + 3-Hydroxyoctadecanoyl-[acp] | cytoplasm | - | COBRAProtein737 or COBRAProtein877 | -
01558: R07934 C4 ((6Z,9Z,12Z,15Z,18Z,21Z)-Tetracosahexaenoyl-CoA+FAD<=>(2E,6Z,9Z,12Z,15Z,18Z,21Z)-Tetracosahepta-2,6,9,12,15,18,21-enoyl-CoA+FADH2) | (6Z,9Z,12Z,15Z,18Z,21Z)-Tetracosahexaenoyl-CoA + FAD <-> (2E,6Z,9Z,12Z,15Z,18Z,21Z)-Tetracosahepta-2,6,9,12,15,18,21-enoyl-CoA + FADH2 | mitochondrion | - | COBRAProtein193 | -
01556: R07950 C4 ((6Z,9Z,12Z,15Z,18Z)-Tetracosapentaenoyl-CoA+FAD<=>(2E,6Z,9Z,12Z,15Z,18Z)-Tetracosahexa-2,6,9,12,15,18-enoyl-CoA+FADH2) | (6Z,9Z,12Z,15Z,18Z)-Tetracosapentaenoyl-CoA + FAD <-> (2E,6Z,9Z,12Z,15Z,18Z)-Tetracosahexa-2,6,9,12,15,18-enoyl-CoA + FADH2 | mitochondrion | - | COBRAProtein193 | -
01551: R07758 C4 (Malonyl-CoA+Palmitoyl-CoA=>3-Oxostearoyl-CoA+CoA+CO2) | Palmitoyl-CoA + Malonyl-CoA -> 3-Oxostearoyl-CoA + CoA + CO2 | mitochondrion | - | COBRAProtein348 or COBRAProtein28 or COBRAProtein551 | -
01549: R07759 C4 (3-Oxostearoyl-CoA+NADPH+H+=>3-Hydroxyoctadecanoyl-CoA+NADP+) | NADPH + 3-Oxostearoyl-CoA + H+ -> NADP+ + 3-Hydroxyoctadecanoyl-CoA | mitochondrion | - | COBRAProtein348 | -
01554: R07760 C4 (3-Hydroxyoctadecanoyl-CoA=>(2E)-Octadecenoyl-CoA+H2O) | 3-Hydroxyoctadecanoyl-CoA -> (2E)-Octadecenoyl-CoA + H2O | mitochondrion | - | COBRAProtein316 | -
00412: R07765 C4 ((2E)-Octadecenoyl-[acp]+NADH+H+=>Octadecanoyl-[acyl-carrierprotein]+NAD+) | (2E)-Octadecenoyl-[acp] + H+ + NADH -> Octadecanoyl-[acyl-carrier protein] + NAD+ | mitochondrion | - | COBRAProtein490 | -
01101: R02222 C4 (Stearoyl-CoA+2Ferrocytochromeb5+Oxygen+2H+=>Oleoyl-CoA+2Ferricytochromeb5+2H2O) | Oxygen + Stearoyl-CoA + 2 Ferrocytochrome b5 + 2 H+ -> Oleoyl-CoA + 2 Ferricytochrome b5 + 2 H2O | mitochondrion | - | COBRAProtein44 or COBRAProtein355 | -
00370: R08176 C4 (Oleoyl-CoA+H2O<=>CoA+(9Z)-Octadecenoicacid) | Oleoyl-CoA + H2O <-> (9Z)-Octadecenoic acid + CoA | mitochondrion | - | COBRAProtein622 | -